Organism: Oryza alta
Source: MapMan bin assignment (PLAZA 5.0)

Genes assigned to this bin (2):
- GWHGAZTO034170
- GWHGAZTO083120

MapMan bin: Multi-process regulation > G-protein-dependent signalling > heterotrimeric G-protein complex > canonical component alpha (GPA)
Identifier: 27.9.2.1
Parent bin: Multi-process regulation > G-protein-dependent signalling > heterotrimeric G-protein complex
